Organism: Arabidopsis thaliana
Source: MapMan bin assignment (PLAZA 5.0)

Genes assigned to this bin (13):
- JAZ5 (jasmonate-zim-domain protein 5)
- JAZ12 (jasmonate-zim-domain protein 12)
- JAZ4 (jasmonate-zim-domain protein 4)
- JAZ8 (jasmonate-zim-domain protein 8)
- JAZ6 (jasmonate-zim-domain protein 6)
- JAZ7 (jasmonate-zim-domain protein 7)
- TIFY8 (TIFY domain protein 8)
- TIFY10B (TIFY domain/Divergent CCT motif family protein)
- JAZ1 (jasmonate-zim-domain protein 1)
- JAZ10 (jasmonate-zim-domain protein 10)
- TIFY7 (TIFY domain/Divergent CCT motif family protein)
- JAZ3 (jasmonate-zim-domain protein 3)
- JAZ11 (jasmonate-zim-domain protein 11)

MapMan bin: RNA biosynthesis > transcriptional regulation > transcription factor (TIFY)
Identifier: 15.5.43
Parent bin: RNA biosynthesis > transcriptional regulation
